NAD(+) biosynthesis in Meiothermus granaticius NBRC 107808

Class: Cofactor biosynthesis. Proteins placed by automatic annotation (unreviewed entries).

Sub-pathway: nicotinate D-ribonucleotide from nicotinate
Step 1 of 1: nicotinate phosphoribosyltransferase (EC 6.3.4.21). Genes: pncB2 (Mgrana_03110, A0A399F2R3)
  5-phospho-alpha-D-ribose 1-diphosphate + nicotinate + ATP + H2O = nicotinate beta-D-ribonucleotide + ADP + phosphate + diphosphate [RHEA:36163]

Sub-pathway: deamido-NAD(+) from nicotinate D-ribonucleotide
Step 1 of 1: nicotinate-nucleotide adenylyltransferase (EC 2.7.7.18). Genes: nadD (Mgrana_01108, A0A399F8K0)
  nicotinate beta-D-ribonucleotide + ATP + H(+) = deamido-NAD(+) + diphosphate [RHEA:22860]

Sub-pathway: NAD(+) from deamido-NAD(+) (ammonia route)
Step 1 of 1: NAD(+) synthase (EC 6.3.1.5). Genes: nadE_1 (Mgrana_02108, A0A399F8K5)
  deamido-NAD(+) + NH4(+) + ATP = AMP + diphosphate + NAD(+) + H(+) [RHEA:21188]

Sub-pathway: quinolinate from L-kynurenine
Step 2 of 3: kynureninase (EC 3.7.1.3). Genes: kynU (Mgrana_01733, A0A399FBK5)
  3-hydroxy-L-kynurenine + H2O = 3-hydroxyanthranilate + L-alanine + H(+) [RHEA:25143]
  L-kynurenine + H2O = anthranilate + L-alanine + H(+) [RHEA:16813]
